L-phenylalanine biosynthesis in Pseudomonas taiwanensis

Class: Amino-acid biosynthesis. Proteins placed by automatic annotation (unreviewed entries).

Sub-pathway: phenylpyruvate from prephenate
Step 1 of 1: prephenate dehydratase (EC 4.2.1.51); chorismate mutase (EC 5.4.99.5). Genes: pheA (ICN73_13095, A0A7L9GN65)
  prephenate + H(+) = 3-phenylpyruvate + CO2 + H2O [RHEA:21648]
  chorismate = prephenate [RHEA:13897]
